Gluconeogenesis in Metallosphaera hakonensis JCM 8857 = DSM 7519

Class: Carbohydrate biosynthesis. Proteins placed by automatic annotation (unreviewed entries).

Member: phosphoenolpyruvate carboxykinase (GTP) (EC 4.1.1.32). Genes: pckG (DFR87_11480, A0A2U9IX87)
  oxaloacetate + GTP = phosphoenolpyruvate + GDP + CO2 [RHEA:10388]
Member: fructose-bisphosphatase (EC 3.1.3.11); fructose-bisphosphate aldolase (EC 4.1.2.13). Genes: fbp (DFR87_06780, A0A2U9ITU0)
  beta-D-fructose 1,6-bisphosphate + H2O = beta-D-fructose 6-phosphate + phosphate [RHEA:11064]
  beta-D-fructose 1,6-bisphosphate = D-glyceraldehyde 3-phosphate + dihydroxyacetone phosphate [RHEA:14729]
Member: pyruvate, water dikinase (EC 2.7.9.2). Genes: DFR87_10200 (A0A2U9IV89), DFR87_04040 (A0A2U9IX20)
  pyruvate + ATP + H2O = phosphoenolpyruvate + AMP + phosphate + 2 H(+) [RHEA:11364]
Member: triose-phosphate isomerase (EC 5.3.1.1). Genes: tpiA (DFR87_11485, A0A2U9IW25)
  D-glyceraldehyde 3-phosphate = dihydroxyacetone phosphate [RHEA:18585]
